Pathway: Antigen processing and presentation - Rattus norvegicus (rat)
KEGG pathway rno04612
Organism: Rattus norvegicus (rat) (Eukaryotes > Animals > Mammals > Rodents)
Projected from a reference pathway through KEGG orthologs, so not all of it need apply to this organism.
Class: Organismal Systems > Immune system

## Interactions and regulation (reference wiring, genes placed by orthology)
* Ifng activates Psme1 group (Psme1, Psme2, Psme3, 100362709 [PSME2]).
* Tnf activates Psme1 group.
* Tapbp binds RT1-M3-1 group (RT1-M3-1, RT1-N3, RT1-O1, RT1-A1, RT1-A2, RT1-M2, RT1-M1-4, RT1-S3, RT1-M4, RT1-A3, RT1-N2, RT1-M6-2, RT1-M6-1, RT1-M1-2, RT1-M5, H2-q7-ps1, RT1-M1-5, H2-m10.6l, RT1-O1l1, RT1-CE12, RT1-CE1, RT1-CE5, RT1-T24-1, RT1-CE7, RT1-T18, RT1-CE2, RT1-CE4, RT1-T24-4, RT1-T24-3, RT1-CE15, RT1-CE13, RT1-CE11, RT1-CE10, RT1-CE3, RT1-CE16) and Tap1/Tap2.
* RT1-M3-1 group changes state to RT1-M3-1 group.
* RT1-M3-1 group activates Klrd1/Klrc1/Kir3dl1.
* Cd8a/Cd8b binds RT1-M3-1 group.
* Lgmn activates Cd74.
* Cd74 changes state to Cd74.
* Ctsb/Ctsl/Ctss activates Cd74.
* RT1-Ha group (RT1-Ha, RT1-Da, RT1-Ba, RT1-Bb, RT1-Db2, RT1-DOa, RT1-Db1, RT1-DMb, RT1-DMa, RT1-DOb) activates Cd74.
* Cd4 binds RT1-Ha group.
* Ciita activates Rfx5/Rfxank/Rfxap, Creb1 and Nfya/Nfyb/Nfyc.
* RT1-Ha group changes state to RT1-Ha group.

## Genes
* 100362709: proteasome activator complex subunit 2-like [K06697]
* H2-m10.6l (102546590): patr class I histocompatibility antigen, A-126 alpha chain-like [K06751]
* Hspa1b (108348108): heat shock 70 kDa protein 1A [K03283]
* RT1-O1l1 (120093125): H-2 class I histocompatibility antigen, Q7 alpha chain-like [K06751]
* B2m (24223): beta-2-microglobulin precursor [K08055]
* Hspa8 (24468): heat shock cognate 71 kDa protein [K03283]
* Hspa1a (24472): heat shock 70 kDa protein 1B [K03283]
* RT1-M3-1 (24747): RT1 class Ib, locus M3-1 precursor [K06751]
* RT1-N3 (24750): RT1 class Ib, locus N3 [K06751]
* RT1-O1 (24751): RT1 class Ib, locus O1 [K06751]
* Tap1 (24811): antigen peptide transporter 1 precursor [K05653; EC 7.4.2.14]
* Tap2 (24812): antigen peptide transporter 2 precursor [K05654; EC 7.4.2.14]
* Tnf (24835): tumor necrosis factor [K03156]
* Cd8a (24930): T-cell surface glycoprotein CD8 alpha chain precursor [K06458]
* Cd8b (24931): T-cell surface glycoprotein CD8 beta chain precursor [K06459]
* Cd4 (24932): T-cell surface glycoprotein CD4 precursor [K06454]
* Hspa1l (24963): heat shock 70 kDa protein 1-like [K03283]
* RT1-A1 (24973): RT1 class Ia, locus A1 precursor [K06751]
* RT1-A2 (24974): RT1 class Ia, locus A2 precursor [K06751]
* RT1-Db2 (24981): RT1 class II, locus Db2 precursor [K06752]
* RT1-DOa (24984): RT1 class II, locus DOa precursor [K06752]
* RT1-Ha (24986): RT1 class II, locus Ha precursor [K06752]
* RT1-M2 (24988): RT1 class Ib, locus M2 precursor [K06751]
* Klrd1 (25110): natural killer cells antigen CD94 [K06516]
* Tapbp (25217): tapasin precursor [K08058]
* Nfyb (25336): nuclear transcription factor Y subunit beta [K08065]
* Nfyc (25337): nuclear transcription factor Y subunit gamma [K08066]
* Cd74 (25599): H-2 class II histocompatibility antigen gamma chain [K06505]
* Hspa5 (25617): endoplasmic reticulum chaperone BiP precursor [K09490; EC 5.6.1.10]
* Ctsl (25697): procathepsin L preproprotein [K01365; EC 3.4.22.15]
* Ifng (25712): interferon gamma precursor [K04687]
* Hspa4 (266759): heat shock 70 kDa protein 4 [K09489]
* Psme3 (287716): proteasome activator complex subunit 3 [K06698]
* Ifi30 (290644): gamma-interferon-inducible lysosomal thiol reductase precursor [K08059]
* Canx (29144): calnexin precursor [K08054]
* RT1-M1-4 (294213): RT1 class I, locus M1, gene 4 precursor [K06751]
* RT1-S3 (294228): RT1 class Ib, locus S3 precursor [K06751]
* RT1-Da (294269): RT1 class II, locus Da precursor [K06752]
* RT1-Db1 (294270): rano class II histocompatibility antigen, D-1 beta chain precursor [K06752]
* RT1-DMb (294273): RT1 class II, DM beta precursor [K06752]
* RT1-DMa (294274): RT1 class II, DM alpha precursor [K06752]
* Pdia3 (29468): protein disulfide-isomerase A3 precursor [K08056; EC 5.3.4.1]
* Nfya (29508): nuclear transcription factor Y subunit alpha isoform 2 [K08064]
* Psme2 (29614): proteasome activator complex subunit 2 [K06697]
* Psme1 (29630): proteasome activator complex subunit 1 [K06696]
* Klrc1 (29683): killer cell lectin-like receptor subfamily C, member 1 [K06541]
* Tapbpl (297602): tapasin-related protein precursor [K28445]
* Hsp90aa1 (299331): heat shock protein HSP 90-alpha [K04079]
* Hsp90ab1 (301252): heat shock protein HSP 90-beta [K04079]
* Rfxank (306353): DNA-binding protein RFXANK [K08062]
* RT1-M4 (309584): RT1 class Ib, locus M4 precursor [K06751]
* RT1-CE12 (309600): RT1 class I, locus CE12 precursor [K06751]
* RT1-CE1 (309603): RT1 class I, locus CE1 precursor [K06751]
* RT1-CE5 (309607): RT1 class I, locus CE5 isoform 1 precursor [K06751]
* RT1-Ba (309621): rano class II histocompatibility antigen, B alpha chain precursor [K06752]
* RT1-Bb (309622): rano class II histocompatibility antigen, B-1 beta chain precursor [K06752]
* RT1-A3 (309627): RT1 class I, locus A3 precursor [K06751]
* Rfx5 (310659): DNA-binding protein RFX5 [K08061]
* Kir3dl1 (353253): killer cell immunoglobulin-like receptor 3DL1 precursor [K07980]
* RT1-N2 (360323): RT1 class Ib, locus N2 precursor [K06751]
* RT1-T24-1 (361787): RT1 class I, locus T24, gene 1 isoform 1 [K06751]
* RT1-M6-2 (365527): RT1 class I, locus M6, gene 2 precursor [K06751]
* RT1-DOb (365542): RT1 class II, DO beta isoform 1 [K06752]
* RT1-CE7 (368153): RT1 class I, locus CE7 precursor [K06751]
* RT1-T18 (406194): RT1 class Ib, locus T18 precursor [K06751]
* RT1-CE2 (414779): RT1 class I, locus CE2 precursor [K06751]
* RT1-CE4 (414783): RT1 class I, locus CE4 precursor [K06751]
* RT1-T24-4 (414784): RT1 class I, locus T24, gene 4 [K06751]
* RT1-M6-1 (414785): RT1 class I, locus M6, gene 1 precursor [K06751]
* RT1-M1-2 (414786): RT1 class I, locus M1, gene 2 precursor [K06751]
* RT1-T24-3 (414788): RT1 class I, locus T24, gene 3 [K06751]
* RT1-CE15 (414789): RT1 class I, locus CE15 precursor [K06751]
* RT1-CE13 (414790): RT1 class I, locus CE13 precursor [K06751]
* RT1-CE11 (414791): RT1 class I, locus CE11 precursor [K06751]
* RT1-CE10 (414792): RT1 class I, locus CE10 precursor [K06751]
* RT1-CE3 (414793): RT1 class I, locus CE3 precursor [K06751]
* RT1-CE16 (414819): RT1 class I, locus CE16 precursor [K06751]
* RT1-M5 (499400): RT1 class Ib, locus M5 isoform 2 precursor [K06751]
* H2-q7-ps1 (499402): LOW QUALITY PROTEIN: H-2 class I histocompatibility antigen, Q7 alpha chain-like [K06751]
* Rfxap (499617): regulatory factor X-associated protein [K08063]
* Ctss (50654): cathepsin S preproprotein [K01368; EC 3.4.22.27]
* Hspa2 (60460): heat shock-related 70 kDa protein 2 [K03283, K26598]
* Lgmn (63865): legumain precursor [K01369; EC 3.4.22.34]
* Calr (64202): calreticulin precursor [K08057]
* Ctsb (64529): cathepsin B preproprotein [K01363; EC 3.4.22.1]
* Haus8l2 (680121): heat shock cognate 71 kDa protein-like [K03283]
* RT1-M1-5 (680842): RT1 class I, M1, gene 5 precursor [K06751]
* Calr4 (689537): calreticulin isoform X1 [K08057]
* Creb1 (81646): cyclic AMP-responsive element-binding protein 1 isoform A [K05870]
* Ciita (85483): MHC class II transactivator isoform 2 [K08060; EC 2.7.11.1]

## Related pathways
* Proteasome; Natural killer cell mediated cytotoxicity; T cell receptor signaling pathway

## References
* Trombetta ES and Mellman I. Cell biology of antigen processing in vitro and in vivo. Annu Rev Immunol 23:975-1028 (2005) doi:10.1146/annurev.immunol.22.012703.104538
* Inaba K and Inaba M. Antigen recognition and presentation by dendritic cells. Int J Hematol 81:181-7 (2005) doi:10.1532/IJH97.04200
* Heath WR and Carbone FR. Cross-presentation in viral immunity and self-tolerance. Nat Rev Immunol 1:126-34 (2001) doi:10.1038/35100512
* Abele R and Tampe R. The ABCs of immunology: structure and function of TAP, the transporter associated with antigen processing. Physiology (Bethesda) 19:216-24 (2004) doi:10.1152/physiol.00002.2004
* Reith W et al. Regulation of MHC class II gene expression by the class II transactivator. Nat Rev Immunol 5:793-806 (2005) doi:10.1038/nri1708
* Honey K and Rudensky AY. Lysosomal cysteine proteases regulate antigen presentation. Nat Rev Immunol 3:472-82 (2003) doi:10.1038/nri1110
* Sercarz EE and Maverakis E. Mhc-guided processing: binding of large antigen fragments. Nat Rev Immunol 3:621-9 (2003) doi:10.1038/nri1149
* Ackerman AL and Cresswell P. Cellular mechanisms governing cross-presentation of exogenous antigens. Nat Immunol 5:678-84 (2004) doi:10.1038/ni1082
* Cresswell P et al. Mechanisms of MHC class I-restricted antigen processing and cross-presentation. Immunol Rev 207:145-57 (2005) doi:10.1111/j.0105-2896.2005.00316.x
* Zika E and Ting JP. Epigenetic control of MHC-II: interplay between CIITA and histone-modifying enzymes. Curr Opin Immunol 17:58-64 (2005) doi:10.1016/j.coi.2004.11.008
* Reith W and Mach B. The bare lymphocyte syndrome and the regulation of MHC expression. Annu Rev Immunol 19:331-73 (2001) doi:10.1146/annurev.immunol.19.1.331
* Lizee G et al. Tails of wonder: endocytic-sorting motifs key for exogenous antigen presentation. Trends Immunol 26:141-9 (2005) doi:10.1016/j.it.2005.01.005
* Watts C. The exogenous pathway for antigen presentation on major histocompatibility complex class II and CD1 molecules. Nat Immunol 5:685-92 (2004) doi:10.1038/ni1088
* Kaufmann SH and Schaible UE. Antigen presentation and recognition in bacterial infections. Curr Opin Immunol 17:79-87 (2005) doi:10.1016/j.coi.2004.12.004
* Groettrup M et al. Proteasomes in immune cells: more than peptide producers? Nat Rev Immunol 10:73-8 (2010) doi:10.1038/nri2687
